MapMan bin: Protein modification > phosphorylation > TKL protein kinase superfamily > URK kinase families
Species: Davidia involucrata
Database: MapMan bin assignment (PLAZA 5.0)
Identifier: 18.4.1.29
Parent bin: Protein modification > phosphorylation > TKL protein kinase superfamily
Child terms with annotated genes: Protein modification > phosphorylation > TKL protein kinase superfamily > URK kinase families > protein kinase (URK-1) (3); Protein modification > phosphorylation > TKL protein kinase superfamily > URK kinase families > protein kinase (URK-2) (1)

Protein modification > phosphorylation > TKL protein kinase superfamily > URK kinase families > protein kinase (URK-1) (3):
Dinv15726, Dinv33549, Dinv42166

Protein modification > phosphorylation > TKL protein kinase superfamily > URK kinase families > protein kinase (URK-2) (1):
Dinv15310
